Protein biosynthesis > translation elongation > eEF2 mRNA-translocation factor activity > regulatory eEF2 diphthamide-modification > diphthine methyl ester synthase (DPH5)
Vanilla planifolia, MapMan bin assignment (PLAZA 5.0)

Identifier: 17.5.2.2.5
Parent bin: Protein biosynthesis > translation elongation > eEF2 mRNA-translocation factor activity > regulatory eEF2 diphthamide-modification

Genes assigned to this bin (2):
- HPP92_027733
- HPP92_026026
